Hexose metabolism in Geodermatophilus pulveris

Class: Carbohydrate metabolism. Proteins placed by automatic annotation (unreviewed entries).

Member: aldose 1-epimerase (EC 5.1.3.3). Genes: SAMN06893096_103213 (A0A239DKM4)
  alpha-D-glucose = beta-D-glucose [RHEA:10264]
